(R)-mevalonate biosynthesis in Ogataea arabinofermentans

Class: Metabolic intermediate biosynthesis. Proteins placed by automatic annotation (unreviewed entries).

Sub-pathway: (R)-mevalonate from acetyl-CoA
Step 3 of 3: hydroxymethylglutaryl-CoA reductase (NADPH) (EC 1.1.1.34). Genes: CANARDRAFT_27562 (A0A1E4T3I7)
  (R)-mevalonate + 2 NADP(+) + CoA = (3S)-3-hydroxy-3-methylglutaryl-CoA + 2 NADPH + 2 H(+) [RHEA:15989]
